CTP biosynthesis via de novo pathway in Comamonas terrigena

Class: Pyrimidine metabolism. Proteins placed by automatic annotation (unreviewed entries).

Sub-pathway: UDP from UMP (UMPK route)
Step 1 of 1: UMP kinase (EC 2.7.4.22). Genes: pyrH (CRM82_09570, A0A2A7UUC7)
  UMP + ATP = UDP + ADP [RHEA:24400]

Sub-pathway: CTP from UDP
Step 2 of 2: CTP synthase (glutamine hydrolyzing) (EC 6.3.4.2). Genes: pyrG (CRM82_09030, A0A2A7UTY2)
  UTP + L-glutamine + ATP + H2O = CTP + L-glutamate + ADP + phosphate + 2 H(+) [RHEA:26426]
  L-glutamine + H2O = L-glutamate + NH4(+) [RHEA:15889]
  UTP + NH4(+) + ATP = CTP + ADP + phosphate + 2 H(+) [RHEA:16597]
